Protein ubiquitination in Theileria parva

Class: Protein modification. Proteins placed by automatic annotation (unreviewed entries).

Other members. Genes: TP03_0215 (Q4MZ83), TP03_0225 (Q4N0C4), TP02_0919 (Q4N3R9), TP02_0689 (Q4N4F1), TP02_0510 (Q4N4Y0)
